A KEGG organism pathway
Organism: Sphingomonas bisphenolicum (Prokaryotes > Bacteria > Alphaproteobacteria > Sphingomonas)
Projected from a reference pathway through KEGG orthologs, so not all of it need apply to this organism.

Reactions
- (2S)-3-Sulfolactaldehyde => (2S)-2,3-Dihydroxypropane-1-sulfonate. (2S)-2,3-Dihydroxypropane-1-sulfonate + NAD+ <=> (2S)-3-Sulfolactaldehyde + NADH + H+ (R10719, EC 1.1.1.373). Catalysed by 4-hydroxybutyrate dehydrogenase / sulfolactaldehyde 3-reductase: SBA_ch1_18910.
- (2R)-3-Sulfolactate <=> 3-Sulfopyruvate. (2R)-3-Sulfolactate + NAD+ <=> 3-Sulfopyruvate + NADH + H+ (R07136, EC 1.1.1.37). Catalysed by malate dehydrogenase: mdh (SBA_ch1_33730).

Name of this pathway: Sulfoquinovose metabolism - Sphingomonas bisphenolicum
KEGG pathway sbin00566
